# RNA polymerase - Danio rerio (zebrafish)
KEGG pathway dre03020
Organism: Danio rerio (zebrafish) (Eukaryotes > Animals > Fishes > Cypriniformes)
Projected from a reference pathway through KEGG orthologs, so not all of it need apply to this organism.
Class: Genetic Information Processing > Transcription

Genes
  polr3g (100000978): DNA-directed RNA polymerase III subunit RPC7 [K03024]
  polr2m (100003720): DNA-directed RNA polymerase II subunit GRINL1A [K21987]
  polr2b (100149268): DNA-directed RNA polymerase II subunit RPB2 [K03010; EC 2.7.7.6]
  polr2ea (100330570): DNA-directed RNA polymerases I, II, and III subunit RPABC1 [K03013]
  polr2g (324088): DNA-directed RNA polymerase II subunit RPB7 [K03015]
  polr1b (325603): DNA-directed RNA polymerase I subunit RPA2 [K03002; EC 2.7.7.6]
  polr1a (327078): DNA-directed RNA polymerase I subunit RPA1 [K02999; EC 2.7.7.6]
  polr2c (334669): DNA-directed RNA polymerase II subunit RPB3 [K03011]
  polr3e (336518): DNA-directed RNA polymerase III subunit RPC5 [K14721]
  polr3c (393201): DNA-directed RNA polymerase III subunit RPC3 [K03023]
  polr3d (393257): DNA-directed RNA polymerase III subunit RPC4 [K03026]
  polr1c (393538): DNA-directed RNA polymerases I and III subunit RPAC1 [K03027]
  polr3f (394162): DNA-directed RNA polymerase III subunit RPC6 [K03025]
  polr1f (402856): DNA-directed RNA polymerase I subunit RPA43 [K03004]
  polr2d (436588): DNA-directed RNA polymerase II subunit RPB4 [K03012]
  polr3h (436749): DNA-directed RNA polymerase III subunit RPC8 [K03022]
  polr2f (436817): DNA-directed RNA polymerases I, II, and III subunit RPABC2 [K03014]
  polr3k (436826): DNA-directed RNA polymerase III subunit RPC11 [K03019]
  polr2eb (445170): DNA-directed RNA polymerases I, II, and III subunit RPABC1 [K03013]
  polr1d (445412): DNA-directed RNA polymerases I and III subunit RPAC2 [K03020]
  polr3gla (447901): DNA-directed RNA polymerase III subunit RPC7 [K03024]
  polr3glb (449786): DNA-directed RNA polymerase III subunit RPC7 [K03024]
  polr2i (449992): DNA-directed RNA polymerase II subunit RPB9 [K03017]
  polr1h (541428): DNA-directed RNA polymerase I subunit RPA12 [K03000]
  polr2h (550263): DNA-directed RNA polymerases I, II, and III subunit RPABC3 [K03016]
  polr2a (553347): polymerase (RNA) II (DNA directed) polypeptide A [K03006; EC 2.7.7.6]
  polr2l (553705): DNA-directed RNA polymerases I, II, and III subunit RPABC5 [K03007]
  polr1e (553733): DNA-directed RNA polymerase I subunit RPA49 [K03005]
  polr2j (554099): DNA-directed RNA polymerase II subunit RPB11 [K03008]
  polr3b (562329): DNA-directed RNA polymerase III subunit RPC2 [K03021; EC 2.7.7.6]
  zgc:171971 (569690): DNA-directed RNA polymerase III subunit RPC4 [K03026]
  polr3a (572258): DNA-directed RNA polymerase III subunit RPC1 [K03018; EC 2.7.7.6]
  crcp (751656): DNA-directed RNA polymerase III subunit RPC9 [K25304]
  polr1g (792693): DNA-directed RNA polymerase I subunit RPA34 [K25436]
  polr2k (796803): DNA-directed RNA polymerases I, II, and III subunit RPABC4 [K03009]
